Pathway: Carbon fixation in photosynthetic organisms - Proteus columbae
KEGG pathway pcol00710
Organism: Proteus columbae (Prokaryotes > Bacteria > Enterobacteria > Proteus)
Derived from the reference map by orthology, which does not show that the pathway is active here.
Only part of this genome's gene assignments is listed here.
Class: Metabolism > Energy metabolism

## CAM (Crassulacean acid metabolism), dark (module M00168, complete in this genome)
1) Phosphoenolpyruvate + CO2 => Oxaloacetate. Orthophosphate + Oxaloacetate <=> H2O + Phosphoenolpyruvate + CO2 (R00345, EC 4.1.1.31). Catalysed by phosphoenolpyruvate carboxylase: F1325_00455.
2) Oxaloacetate => (S)-Malate. (S)-Malate + NAD+ <=> Oxaloacetate + NADH + H+ (R00342, EC 1.1.1.37). Catalysed by malate dehydrogenase: mdh (F1325_01380).

## Reductive pentose phosphate cycle (Calvin cycle) (module M00165, partly present)
1) CO2 + D-Ribulose 1,5-bisphosphate => 3-Phospho-D-glycerate. Reaction R00024.
2) 3-Phospho-D-glycerate => 3-Phospho-D-glyceroyl phosphate. ATP + 3-Phospho-D-glycerate <=> ADP + 3-Phospho-D-glyceroyl phosphate (R01512, EC 2.7.2.3). Catalysed by phosphoglycerate kinase: F1325_04115.
3) 3-Phospho-D-glyceroyl phosphate => D-Glyceraldehyde 3-phosphate. D-Glyceraldehyde 3-phosphate + Orthophosphate + NAD+ <=> 3-Phospho-D-glyceroyl phosphate + NADH + H+ (R01061, EC 1.2.1.12). Catalysed by glyceraldehyde 3-phosphate dehydrogenase (phosphorylating): gapA (F1325_10660).
4) D-Glyceraldehyde 3-phosphate <=> Glycerone phosphate (R01015, EC 5.3.1.1). Catalysed by triosephosphate isomerase (TIM): tpiA (F1325_00355).
5) D-Glyceraldehyde 3-phosphate + Glycerone phosphate => D-Fructose 1,6-bisphosphate. D-Fructose 1,6-bisphosphate <=> Glycerone phosphate + D-Glyceraldehyde 3-phosphate (R01068, EC 4.1.2.13). Catalysed by fructose-bisphosphate aldolase, class II: fbaA (F1325_04120); fructose-bisphosphate aldolase, class I: fbaB (F1325_11165).
6) D-Fructose 1,6-bisphosphate => D-Fructose 6-phosphate. D-Fructose 1,6-bisphosphate + H2O <=> D-Fructose 6-phosphate + Orthophosphate (R00762, EC 3.1.3.11). Catalysed by fructose-1,6-bisphosphatase II: glpX (F1325_10805); fructose-1,6-bisphosphatase I: F1325_01365.
7) D-Fructose 6-phosphate + D-Glyceraldehyde 3-phosphate <=> D-Erythrose 4-phosphate + D-Xylulose 5-phosphate (R01067, EC 2.2.1.1). Catalysed by transketolase: tkt (F1325_04105).
8) D-Erythrose 4-phosphate + Glycerone phosphate => Sedoheptulose 1,7-bisphosphate. Sedoheptulose 1,7-bisphosphate <=> Glycerone phosphate + D-Erythrose 4-phosphate (R01829, EC 4.1.2.13). Catalysed by fructose-bisphosphate aldolase, class II: fbaA; fructose-bisphosphate aldolase, class I: fbaB.
9) From the product of step 7: D-Erythrose 4-phosphate + D-Fructose 6-phosphate => Sedoheptulose 7-phosphate + D-Glyceraldehyde 3-phosphate. Sedoheptulose 7-phosphate + D-Glyceraldehyde 3-phosphate <=> D-Erythrose 4-phosphate + D-Fructose 6-phosphate (R08575, EC 2.2.1.2). Catalysed by transaldolase: tal (F1325_02985).
10) From the product of step 8: Sedoheptulose 1,7-bisphosphate => Sedoheptulose 7-phosphate. Reaction R01845.
11) Sedoheptulose 7-phosphate + D-Glyceraldehyde 3-phosphate <=> D-Ribose 5-phosphate + D-Xylulose 5-phosphate (R01641, EC 2.2.1.1). Catalysed by transketolase: tkt.
12) D-Ribose 5-phosphate <=> D-Ribulose 5-phosphate (R01056, EC 5.3.1.6). Catalysed by ribose 5-phosphate isomerase A: rpiA (F1325_13570).
13) From the product of step 11: D-Xylulose 5-phosphate => D-Ribulose 5-phosphate. D-Ribulose 5-phosphate <=> D-Xylulose 5-phosphate (R01529, EC 5.1.3.1). Catalysed by ribulose-phosphate 3-epimerase: F1325_18715.
14) D-Ribulose 5-phosphate => D-Ribulose 1,5-bisphosphate. ATP + D-Ribulose 5-phosphate <=> ADP + D-Ribulose 1,5-bisphosphate (R01523, EC 2.7.1.19). Catalysed by phosphoribulokinase: F1325_17605.

## Further reactions
  Oxaloacetate => Phosphoenolpyruvate. ATP + Oxaloacetate <=> ADP + Phosphoenolpyruvate + CO2 (R00341, EC 4.1.1.49). Catalysed by phosphoenolpyruvate carboxykinase (ATP): pckA (F1325_18645).
  (S)-Malate <=> Pyruvate + CO2. (S)-Malate + NADP+ <=> Pyruvate + CO2 + NADPH + H+ (R00216, EC 1.1.1.40). Catalysed by malate dehydrogenase (oxaloacetate-decarboxylating)(NADP+): F1325_10940.

## Modules complete in this genome
  CAM (Crassulacean acid metabolism), dark (M00168)
